Organism: Thomasclavelia ramosa DSM 1402. Proteins placed by automatic annotation (unreviewed entries).

Member: beta-ketoacyl-[acyl-carrier-protein] synthase III (EC 2.3.1.180); branched-chain beta-ketoacyl-[acyl-carrier-protein] synthase (EC 2.3.1.300). Genes: fabHA (CLORAM_02871, B0N8D7)
  malonyl-[ACP] + acetyl-CoA + H(+) = 3-oxobutanoyl-[ACP] + CO2 + CoA [RHEA:12080]
  2-methylpropanoyl-CoA + malonyl-[ACP] + H(+) = 4-methyl-3-oxopentanoyl-[ACP] + CO2 + CoA [RHEA:42268]
  3-methylbutanoyl-CoA + malonyl-[ACP] + H(+) = 5-methyl-3-oxohexanoyl-[ACP] + CO2 + CoA [RHEA:42272]
  (2S)-2-methylbutanoyl-CoA + malonyl-[ACP] + H(+) = (4S)-4-methyl-3-oxohexanoyl-[ACP] + CO2 + CoA [RHEA:42276]
Member: 3-oxoacyl-[acyl-carrier-protein] reductase (EC 1.1.1.100). Genes: fabG (CLORAM_02867, B0N8D3)
  a (3R)-hydroxyacyl-[ACP] + NADP(+) = a 3-oxoacyl-[ACP] + NADPH + H(+) [RHEA:17397]
Member: beta-ketoacyl-[acyl-carrier-protein] synthase I (EC 2.3.1.41); beta-ketoacyl-[acyl-carrier-protein] synthase II (EC 2.3.1.179). Genes: fabF (CLORAM_02866, B0N8D2)
  a fatty acyl-[ACP] + malonyl-[ACP] + H(+) = a 3-oxoacyl-[ACP] + holo-[ACP] + CO2 [RHEA:22836]
  (9Z)-hexadecenoyl-[ACP] + malonyl-[ACP] + H(+) = 3-oxo-(11Z)-octadecenoyl-[ACP] + holo-[ACP] + CO2 [RHEA:55040]
Other members. Genes: accB (CLORAM_02876, B0N8E2), acpP (CLORAM_02877, B0N8E3)

Pathway: fatty acid biosynthesis (lipid metabolism) in Thomasclavelia ramosa DSM 1402.
